D-tagatose 6-phosphate degradation in Romboutsia weinsteinii

Class: Carbohydrate metabolism. Proteins placed by automatic annotation (unreviewed entries).

Sub-pathway: D-glyceraldehyde 3-phosphate and glycerone phosphate from D-tagatose 6-phosphate
Step 1 of 2: tagatose-6-phosphate kinase (EC 2.7.1.144). Genes: pfkB (CHL78_015930, A0A371IZM9), pfkB (CHL78_015205, A0A371J036), rbsK (CHL78_010460, A0A371J3F8)
  D-tagatofuranose 6-phosphate + ATP = D-tagatofuranose 1,6-bisphosphate + ADP + H(+) [RHEA:12420]

Not placed at a step:
Other members. Genes: CHL78_015210 (A0A371IZU2)
